Organism: Kluyvera genomosp. 2. Proteins placed by automatic annotation (unreviewed entries).

Sub-pathway: sulfite from sulfate
Step 1 of 3: sulfate adenylyltransferase (EC 2.7.7.4). Genes: cysN (C8256_09245, A0A2T2Y3Z9), cysD (C8256_09240, A0A2T2Y408)
  sulfate + ATP + H(+) = adenosine 5'-phosphosulfate + diphosphate [RHEA:18133]
Step 2 of 3: adenylyl-sulfate kinase (EC 2.7.1.25). Genes: cysC (C8256_09250, A0A2T2Y3Z7)
  adenosine 5'-phosphosulfate + ATP = 3'-phosphoadenylyl sulfate + ADP + H(+) [RHEA:24152]
Step 3 of 3: phosphoadenylyl-sulfate reductase (thioredoxin) (EC 1.8.4.8). Genes: cysH (C8256_09230, A0A2T2Y416)
  [thioredoxin]-disulfide + sulfite + adenosine 3',5'-bisphosphate + 2 H(+) = [thioredoxin]-dithiol + 3'-phosphoadenylyl sulfate [RHEA:11724]

Sub-pathway: hydrogen sulfide from sulfite (NADPH route)
Step 1 of 1: assimilatory sulfite reductase (NADPH) (EC 1.8.1.2). Genes: cysI (C8256_09220, A0A2T2Y405), cysJ (C8256_09215, A0A2T2Y4A8)
  hydrogen sulfide + 3 NADP(+) + 3 H2O = sulfite + 3 NADPH + 4 H(+) [RHEA:13801]

Pathway: hydrogen sulfide biosynthesis (sulfur metabolism) in Kluyvera genomosp. 2.
